Organism: Eudyptes sclateri. Proteins placed by automatic annotation (unreviewed entries).

Member: phosphatidylinositol-4,5-bisphosphate 3-kinase (EC 2.7.1.153); non-specific serine/threonine protein kinase (EC 2.7.11.1); phosphatidylinositol 3-kinase (EC 2.7.1.137); phosphatidylinositol-4-phosphate 3-kinase (EC 2.7.1.154). Genes: PIK3CG (FQV14_0002370, A0A8J4JZT3)
  a 1,2-diacyl-sn-glycero-3-phospho-(1D-myo-inositol-4,5-bisphosphate) + ATP = a 1,2-diacyl-sn-glycero-3-phospho-(1D-myo-inositol-3,4,5-trisphosphate) + ADP + H(+) [RHEA:21292]
  L-seryl-[protein] + ATP = O-phospho-L-seryl-[protein] + ADP + H(+) [RHEA:17989]
  a 1,2-diacyl-sn-glycero-3-phospho-(1D-myo-inositol) + ATP = a 1,2-diacyl-sn-glycero-3-phospho-(1D-myo-inositol-3-phosphate) + ADP + H(+) [RHEA:12709]
  a 1,2-diacyl-sn-glycero-3-phospho-(1D-myo-inositol 4-phosphate) + ATP = a 1,2-diacyl-sn-glycero-3-phospho-(1D-myo-inositol-3,4-bisphosphate) + ADP + H(+) [RHEA:18373]
Member: phosphatidylinositol-4,5-bisphosphate 3-kinase (EC 2.7.1.153); phosphatidylinositol 3-kinase (EC 2.7.1.137). Genes: Pik3cd (FQV14_0001047, A0A8J4N7T8)
  a 1,2-diacyl-sn-glycero-3-phospho-(1D-myo-inositol-4,5-bisphosphate) + ATP = a 1,2-diacyl-sn-glycero-3-phospho-(1D-myo-inositol-3,4,5-trisphosphate) + ADP + H(+) [RHEA:21292]
  1-octadecanoyl-2-(5Z,8Z,11Z,14Z)-eicosatetraenoyl-sn-glycero-3-phospho-1D-myo-inositol 4,5-bisphosphate + ATP = 1-octadecanoyl-2-(5Z,8Z,11Z,14Z-eicosatetraenoyl)-sn-glycero-3-phospho-(1D-myo-inositol 3,4,5-triphosphate) + ADP + H(+) [RHEA:43396]
  a 1,2-diacyl-sn-glycero-3-phospho-(1D-myo-inositol) + ATP = a 1,2-diacyl-sn-glycero-3-phospho-(1D-myo-inositol-3-phosphate) + ADP + H(+) [RHEA:12709]

Pathway: phosphatidylinositol phosphate biosynthesis (phospholipid metabolism) in Eudyptes sclateri.
